Taurine and hypotaurine metabolism - Xanthomonas sp. SS
KEGG pathway xas00430
Organism: Xanthomonas sp. SS (Prokaryotes > Bacteria > other Gammaproteobacteria > Xanthomonas)
Derived from the reference map by orthology, which does not show that the pathway is active here.
Class: Metabolism > Metabolism of other amino acids

Reactions:
- L-Glutamate => 2-Oxoglutarate. L-Glutamate + NAD+ + H2O <=> 2-Oxoglutarate + Ammonia + NADH + H+ (R00243, EC 1.4.1.2). Catalysed by glutamate dehydrogenase: HEP74_01863.
- Taurine => 5-L-Glutamyl-taurine. (5-L-Glutamyl)-peptide + Taurine <=> Peptide + 5-L-Glutamyl-taurine (R01687, EC 2.3.2.2). Catalysed by gamma-glutamyltranspeptidase / glutathione hydrolase: ggt (HEP74_00833), HEP74_02557.
- L-Alanine <=> Pyruvate. L-Alanine + NAD+ + H2O <=> Pyruvate + Ammonia + NADH + H+ (R00396, EC 1.4.1.1). Catalysed by alanine dehydrogenase: HEP74_01587.
